Methionine biosynthesis in Borreliella burgdorferi B31

Genome GCF_000008685.2 (Spirochaetota); 1 of 10 orthologous groups present.

- MetK, S-adenosylmethionine synthetase (COG0192; EC 2.5.1.6): BB_RS01850 (WP_002663127.1, 392 aa)
Not found in this genome: ThrA (COG0460), MetA (COG1897), MetC (COG0626), MET2 (COG2021), MET17 (COG2873), MetE (COG0620), MetH1 (COG0646), MetH2 (COG1410), MetK2 (COG1812)
